Organism: Paraburkholderia acidisoli. Proteins placed by automatic annotation (unreviewed entries).

Member: phosphatidylglycerol--prolipoprotein diacylglyceryl transferase (EC 2.5.1.145). Genes: lgt (FAZ98_03420, A0A7Z2JDQ8)
  L-cysteinyl-[prolipoprotein] + a 1,2-diacyl-sn-glycero-3-phospho-(1'-sn-glycerol) = an S-1,2-diacyl-sn-glyceryl-L-cysteinyl-[prolipoprotein] + sn-glycerol 1-phosphate + H(+) [RHEA:56712]

Pathway: lipoprotein biosynthesis (diacylglyceryl transfer) (protein modification) in Paraburkholderia acidisoli.
